Organism: Daucus carota
Source: MapMan bin assignment (PLAZA 5.0)

Genes assigned to this bin (3):
- DCAR_025888
- DCAR_030187
- DCAR_026760

MapMan bin: Cellular respiration > oxidative phosphorylation > ATP synthase complex > peripheral MF1 subcomplex > subunit beta
Identifier: 2.4.6.2.2
Parent bin: Cellular respiration > oxidative phosphorylation > ATP synthase complex > peripheral MF1 subcomplex
